Pathway: Phenylalanine, tyrosine and tryptophan biosynthesis - Helicobacter bizzozeronii
KEGG pathway hbi00400
Organism: Helicobacter bizzozeronii (Prokaryotes > Bacteria > Campylobacterota > Helicobacter)
Derived from the reference map by orthology, which does not show that the pathway is active here.
Class: Metabolism > Amino acid metabolism

Shikimate pathway, phosphoenolpyruvate + erythrose-4P => chorismate (module M00022, complete in this genome):
1. Phosphoenolpyruvate + D-Erythrose 4-phosphate => 2-Dehydro-3-deoxy-D-arabino-heptonate 7-phosphate. Phosphoenolpyruvate + D-Erythrose 4-phosphate + H2O <=> 2-Dehydro-3-deoxy-D-arabino-heptonate 7-phosphate + Orthophosphate (R01826, EC 2.5.1.54). Catalysed by 3-deoxy-7-phosphoheptulonate synthase: HBZC1_15750.
2. 2-Dehydro-3-deoxy-D-arabino-heptonate 7-phosphate => 3-Dehydroquinate. 2-Dehydro-3-deoxy-D-arabino-heptonate 7-phosphate <=> 3-Dehydroquinate + Orthophosphate (R03083, EC 4.2.3.4). Catalysed by 3-dehydroquinate synthase: HBZC1_06160.
3. 3-Dehydroquinate <=> 3-Dehydroshikimate. 3-Dehydroquinate <=> 3-Dehydroshikimate + H2O (R03084, EC 4.2.1.10). Catalysed by 3-dehydroquinate dehydratase II: HBZC1_05730.
4. 3-Dehydroshikimate <=> Shikimate. Shikimate + NADP+ <=> 3-Dehydroshikimate + NADPH + H+ (R02413, EC 1.1.1.25). Catalysed by shikimate dehydrogenase: HBZC1_00370.
5. Shikimate => Shikimate 3-phosphate. ATP + Shikimate <=> ADP + Shikimate 3-phosphate (R02412, EC 2.7.1.71). Catalysed by shikimate kinase: HBZC1_15280.
6. Shikimate 3-phosphate <=> 5-O-(1-Carboxyvinyl)-3-phosphoshikimate. Phosphoenolpyruvate + Shikimate 3-phosphate <=> Orthophosphate + 5-O-(1-Carboxyvinyl)-3-phosphoshikimate (R03460, EC 2.5.1.19). Catalysed by 3-phosphoshikimate 1-carboxyvinyltransferase: HBZC1_13020.
7. 5-O-(1-Carboxyvinyl)-3-phosphoshikimate => Chorismate. 5-O-(1-Carboxyvinyl)-3-phosphoshikimate <=> Chorismate + Orthophosphate (R01714, EC 4.2.3.5). Catalysed by chorismate synthase: HBZC1_05890.

Tryptophan biosynthesis, chorismate => tryptophan (module M00023, complete in this genome):
1. Chorismate => Anthranilate. Chorismate + Ammonia <=> Anthranilate + Pyruvate + H2O (R00985, EC 4.1.3.27). Catalysed by anthranilate synthase component I: HBZC1_14270; anthranilate synthase component II: HBZC1_14260. Alternatively: Chorismate + L-Glutamine <=> Anthranilate + Pyruvate + L-Glutamate (R00986, EC 4.1.3.27). Catalysed by anthranilate synthase component I: HBZC1_14270; anthranilate synthase component II: HBZC1_14260.
2. Anthranilate <=> N-(5-Phospho-D-ribosyl)anthranilate. N-(5-Phospho-D-ribosyl)anthranilate + Diphosphate <=> Anthranilate + 5-Phospho-alpha-D-ribose 1-diphosphate (R01073, EC 2.4.2.18). Catalysed by anthranilate phosphoribosyltransferase: HBZC1_14250.
3. N-(5-Phospho-D-ribosyl)anthranilate <=> 1-(2-Carboxyphenylamino)-1-deoxy-D-ribulose 5-phosphate (R03509, EC 5.3.1.24). Catalysed by indole-3-glycerol phosphate synthase / phosphoribosylanthranilate isomerase: HBZC1_14240.
4. 1-(2-Carboxyphenylamino)-1-deoxy-D-ribulose 5-phosphate <=> Indoleglycerol phosphate. 1-(2-Carboxyphenylamino)-1-deoxy-D-ribulose 5-phosphate <=> Indoleglycerol phosphate + CO2 + H2O (R03508, EC 4.1.1.48). Catalysed by indole-3-glycerol phosphate synthase: HBZC1_03670; indole-3-glycerol phosphate synthase / phosphoribosylanthranilate isomerase: HBZC1_14240.
5. Indoleglycerol phosphate <=> L-Tryptophan. L-Serine + Indoleglycerol phosphate <=> L-Tryptophan + D-Glyceraldehyde 3-phosphate + H2O (R02722, EC 4.2.1.20). Catalysed by tryptophan synthase alpha chain: HBZC1_14220; tryptophan synthase beta chain: HBZC1_14230, HBZC1_14980.

Further reactions:
  Phenylpyruvate <=> L-Phenylalanine. L-Phenylalanine + 2-Oxoglutarate <=> Phenylpyruvate + L-Glutamate (R00694, EC 2.6.1.1). Catalysed by aspartate aminotransferase: HBZC1_01580.
  Prephenate <=> 3-(4-Hydroxyphenyl)pyruvate. Prephenate + NAD+ <=> 3-(4-Hydroxyphenyl)pyruvate + CO2 + NADH + H+ (R01728, EC 1.3.1.12). Catalysed by prephenate dehydrogenase: HBZC1_02750.
  3-(4-Hydroxyphenyl)pyruvate <=> L-Tyrosine. L-Tyrosine + 2-Oxoglutarate <=> 3-(4-Hydroxyphenyl)pyruvate + L-Glutamate (R00734, EC 2.6.1.1). Catalysed by aspartate aminotransferase: HBZC1_01580.
  Indoleglycerol phosphate <=> Indole. Indoleglycerol phosphate <=> Indole + D-Glyceraldehyde 3-phosphate (R02340, EC 4.2.1.20). Catalysed by tryptophan synthase alpha chain: HBZC1_14220; tryptophan synthase beta chain: HBZC1_14230, HBZC1_14980.
  Indole => L-Tryptophan. L-Serine + Indole <=> L-Tryptophan + H2O (R00674, EC 4.2.1.20). Catalysed by tryptophan synthase alpha chain: HBZC1_14220; tryptophan synthase beta chain: HBZC1_14230, HBZC1_14980.

Modules complete in this genome:
  Shikimate pathway, phosphoenolpyruvate + erythrose-4P => chorismate (M00022)
  Tryptophan biosynthesis, chorismate => tryptophan (M00023)
